Cationic antimicrobial peptide (CAMP) resistance - Vibrio europaeus
KEGG pathway veu01503
Organism: Vibrio europaeus (Prokaryotes > Bacteria > other Gammaproteobacteria > Vibrio)
Genes are placed on KEGG's reference pathway by orthology. The organism may not use every step.
Class: Human Diseases > Drug resistance: antimicrobial

Cationic antimicrobial peptides (CAMPs) play an important role in host defense against microbial infection and are key components of the innate immune response. These are found among all classes of life ranging from prokaryotes to humans. In addition to the natural peptides, thousands of synthetic variants have been produced. CAMPs weaken the integrity of the bacterial inner and outer membranes and subsequently kill bacterial cells. On the other hand, bacteria have developed a number of mechanisms against CAMPs. These resistance mechanisms include decreased affinity to CAMPs by substitution of anionic cell surface constituents with cationic molecules; biosynthesis and crosslinking of cell envelope components; external trapping mechanisms that bind or neutralize the CAMPs by direct secretion of proteins, or the release of CAMPs binding molecules from the host cell surface; membrane efflux pumps; and production of peptidases.

Interactions and regulation (reference wiring, genes placed by orthology):
- Key: -> activation, -| inhibition, => induced expression, =| repressed expression, --- binding, -+- dissociation, ..> indirect effect, -/- lost interaction, ... state change.
- sapA --- IXK98_14265 [sapB]
- cpxA -> IXK98_16915 [cpxR]/IXK98_22830 [cpxR]
- IXK98_16915 [cpxR]/IXK98_22830 [cpxR] => IXK98_22555 [amiABC]; IXK98_05955 [ldtA_B_C_E]; IXK98_21210 [degP]; IXK98_01215 [dsbA]/IXK98_08830 [dsbA]/IXK98_18100 [dsbA]; IXK98_20885 [PPIA]
- IXK98_14255 [sapD] --- IXK98_14265 [sapB]
- IXK98_14250 [sapF] --- sapC
- IXK98_00325 [acrA] group (IXK98_00325 [acrA], IXK98_07780 [acrA], IXK98_17150 [acrA], IXK98_20440 [acrA], IXK98_23735 [acrA]) --- vexH group (vexH, IXK98_00320 [acrB], IXK98_07775 [acrB], IXK98_17145 [acrB], IXK98_23740 [acrB])
- the complex of IXK98_00325 [acrA] group + vexH group --- tolC/IXK98_15500 [tolC]/IXK98_18620 [tolC]
- lpxA -> KDO2-lipid A

Genes:
- eptA (IXK98_22445): phosphoethanolamine transferase EptA [K03760; EC 2.7.8.43]
- sapA (IXK98_14270): peptide ABC transporter substrate-binding protein SapA [K19226]
- IXK98_14265: ABC transporter permease subunit [K19227]
- sapC (IXK98_14260): peptide ABC transporter permease SapC [K19228]
- IXK98_14255: ATP-binding cassette domain-containing protein [K19229]
- IXK98_14250: ATP-binding cassette domain-containing protein [K19230]
- cpxA (IXK98_22835): envelope stress sensor histidine kinase CpxA [K07640; EC 2.7.13.3]
- IXK98_16915: response regulator transcription factor [K07662]
- IXK98_22830: response regulator [K07662]
- IXK98_22555: N-acetylmuramoyl-L-alanine amidase [K01448; EC 3.5.1.28]
- IXK98_05955: L,D-transpeptidase family protein [K19236]
- IXK98_21210: DegQ family serine endoprotease [K04771; EC 3.4.21.107]
- IXK98_01215: DsbA family protein [K03673; EC 1.8.4.15]
- IXK98_08830: thiol:disulfide interchange protein DsbA/DsbL [K03673; EC 1.8.4.15]
- IXK98_18100: thiol:disulfide interchange protein DsbA/DsbL [K03673; EC 1.8.4.15]
- IXK98_20885: peptidyl-prolyl cis-trans isomerase [K03767; EC 5.2.1.8]
- IXK98_00325: efflux RND transporter periplasmic adaptor subunit [K03585]
- IXK98_07780: efflux RND transporter periplasmic adaptor subunit [K03585]
- IXK98_17150: efflux RND transporter periplasmic adaptor subunit [K03585]
- IXK98_20440: efflux RND transporter periplasmic adaptor subunit [K03585]
- IXK98_23735: efflux RND transporter periplasmic adaptor subunit [K03585]
- IXK98_00320: efflux RND transporter permease subunit [K18138]
- IXK98_07775: efflux RND transporter permease subunit [K18138]
- IXK98_17145: efflux RND transporter permease subunit [K18138]
- vexH (IXK98_20435): vibriobactin export RND transporter permease subunit VexH [K18138]
- IXK98_23740: multidrug efflux RND transporter permease subunit [K18138]
- IXK98_15500: TolC family protein [K12340]
- IXK98_18620: TolC family protein [K12340]
- tolC (IXK98_21250): outer membrane channel protein TolC [K12340]
- lpxA (IXK98_20625): acyl-ACP--UDP-N-acetylglucosamine O-acyltransferase [K00677; EC 2.3.1.129]
